# Amino acid metabolism > degradation > aromatic amino acid > tyrosine > tyrosine aminotransferase (TAT)

Organism: Avicennia marina
Source: MapMan bin assignment (PLAZA 5.0)

Genes assigned to this bin (3):
- MSTRG.14325
- MSTRG.15134
- MSTRG.6818

Identifier: 4.2.8.4.1
Parent bin: Amino acid metabolism > degradation > aromatic amino acid > tyrosine
